Cellular respiration > oxidative phosphorylation > NADH dehydrogenase complex > non-core modules > alpha subcomplex > component NDUFA9
Eucalyptus grandis, MapMan bin assignment (PLAZA 5.0)

Identifier: 2.4.1.4.1.8
Parent bin: Cellular respiration > oxidative phosphorylation > NADH dehydrogenase complex > non-core modules > alpha subcomplex

Genes assigned to this bin (1):
- LOC104425222 (NADH dehydrogenase [ubiquinone] 1 alpha subcomplex subunit 9, mitochondrial)
